Organism: Methylocella silvestris BL2. Proteins placed by automatic annotation (unreviewed entries).

Sub-pathway: pyridoxine 5'-phosphate from D-erythrose 4-phosphate
Step 4 of 5: 4-hydroxythreonine-4-phosphate dehydrogenase (EC 1.1.1.262). Genes: pdxA (Msil_2225, B8ET21)
  4-(phosphooxy)-L-threonine + NAD(+) = 3-amino-2-oxopropyl phosphate + CO2 + NADH [RHEA:32275]
Step 5 of 5: pyridoxine 5'-phosphate synthase (EC 2.6.99.2). Genes: pdxJ (Msil_0994, B8EK16)
  3-amino-2-oxopropyl phosphate + 1-deoxy-D-xylulose 5-phosphate = pyridoxine 5'-phosphate + phosphate + 2 H2O + H(+) [RHEA:15265]

Pathway: pyridoxine 5'-phosphate biosynthesis (cofactor biosynthesis) in Methylocella silvestris BL2.
